Organism: Palleronia abyssalis. Proteins placed by automatic annotation (unreviewed entries).

Sub-pathway: L-kynurenine from L-tryptophan
Step 1 of 2: tryptophan 2,3-dioxygenase (EC 1.13.11.11). Genes: kynA (PAA8504_03281, A0A2R8BZ74)
  L-tryptophan + O2 = N-formyl-L-kynurenine [RHEA:24536]

Pathway: L-tryptophan degradation via kynurenine pathway (amino-acid degradation) in Palleronia abyssalis.
